Ac78C
Organism: Drosophila melanogaster
Protein name: Adenylyl cyclase 78C

Ligands in cell-cell communication lists:
Cam (Calmodulin): listed by FlyPhoneDB2; other; moderate rank; prediction
Galphai (G protein alpha i subunit): listed by FlyPhoneDB2; other; moderate rank; prediction
Galphas (G protein alpha s subunit): listed by FlyPhoneDB2; other; moderate rank; prediction